One subsystem of KBase model GCF_000186885.1, a genome-scale metabolic model of Desulfobulbus propionicus DSM 2032: 18 reactions and 12 genes.
The model file names no subsystems; reactions are grouped by the subsystem or pathway that their identifiers have in BiGG, VMH, KEGG or MetaCyc, so a group may be only a fragment of its pathway.

- H2O + Phosphoenolpyruvate + D-Arabinose5-phosphate => Phosphate + 3-Deoxy-D-manno-octulosonate8-phosphate in the cytosol. phosphoenolpyruvate:D-arabinose-5-phosphate C-(1-carboxyvinyl)transferase (phosphate-hydrolysing, 2-carboxy-2-oxoethyl-forming) (EC 2.5.1.55, 4.1.2.16), encoded by DESPR_RS16665. KEGG R03254.
- H2O + 3-Deoxy-D-manno-octulosonate8-phosphate => Phosphate + KDO in the cytosol. 3-Deoxy-D-manno-octulosonate-8-phosphate 8-phosphohydrolase (EC 3.1.3.45), encoded by DESPR_RS16670. KEGG R03350.
- CTP + KDO => PPi + H+ + CMP-KDO in the cytosol. CTP:3-deoxy-D-manno-octulosonate cytidylyltransferase (EC 2.7.7.38), encoded by DESPR_RS05285. KEGG R03351.
- CMP-KDO + KDO-lipid IV(A) <=> CMP + H+ + kdo2-lipid iva in the cytosol. CMP-3-deoxy-D-manno-oct-2-ulosonate:(KDO)-lipid IVA 3-deoxy-D-manno-oct-2-ulosonate transferase (EC 2.4.99.13), encoded by DESPR_RS11625 and DESPR_RS04590. KEGG R06285.
- kdo2-lipid iva + Dodecanoyl-ACP => Lauroyl-KDO2-lipid IV(A) + ACP in the cytosol. Endotoxin Synthesis (lauroyl transferase) (EC 2.3.1.-, 2.3.1.241), no gene assigned. KEGG R05146.
- Lauroyl-KDO2-lipid IV(A) + Myristoyl-ACP => kdo2-lipid a + ACP in the cytosol. Endotoxin Synthesis (myristoyl transferase) (EC 2.3.1.-), no gene assigned. KEGG R05075.
- CMP-KDO + Lipid IV(A) <=> CMP + H+ + KDO-lipid IV(A) in the cytosol. CMP-3-deoxy-D-manno-oct-2-ulosonate:lipid IVA 3-deoxy-D-manno-oct-2-ulosonate transferase (EC 2.4.99.12), encoded by DESPR_RS11625 and DESPR_RS04590. KEGG R04658.
- UDP-N-acetylglucosamine + H+ + HMA => UDP-3-O-(beta-hydroxymyristoyl)-N-acetylglucosamine + ACP in the cytosol. (R)-3-Hydroxytetradecanoly-[acyl-carrier-protein]:UDP-N-acetyl-glucosamine 3-O-(3-hydroxytetradecanoyl)transferase (EC 2.3.1.129), encoded by DESPR_RS06540. KEGG R04567.
- H2O + UDP-3-O-(beta-hydroxymyristoyl)-N-acetylglucosamine <=> Acetate + UDP-3-O-(beta-hydroxymyristoyl)-D-glucosamine in the cytosol. UDP-3-O-[(3R)-3-hydroxymyristoyl]-N-acetylglucosamine amidohydrolase (EC 3.5.1.108), encoded by DESPR_RS07900. KEGG R04587.
- UDP-3-O-(beta-hydroxymyristoyl)-D-glucosamine + HMA => UDP-2,3-bis(3-hydroxytetradecanoyl)glucosamine + ACP in the cytosol. (3R)-3-hydroxymyristoyl-[acyl-carrier protein]:UDP-3-O-[(3R)-3-hydroxymyristoyl]-alpha-D-glucosamine N-acetyltransferase (EC 2.3.1.191), encoded by DESPR_RS06530. KEGG R04550.
- UDP-2,3-bis(3-hydroxytetradecanoyl)glucosamine + Lipid X <=> UDP + Lipid A disaccharide in the cytosol. UDP-2,3-bis(3-hydroxytetradecanoyl)glucosamine:2,3-bis-(3-hydroxytetradecanoyl)-alpha-D-glucosaminyl-1-phosphate 2,3-bis(3-hydroxytetradecanoyl)-glucosaminyltransferase (EC 2.4.1.182), encoded by DESPR_RS07860. KEGG R04606.
- ATP + Lipid A disaccharide <=> ADP + H+ + Lipid IV(A) in the cytosol. ATP:2,3,2',3'-tetrakis(3-hydroxytetradecanoyl)-D-glucosaminyl-beta-D-1,6-glucosaminyl-alpha-phosphate 4-O'-phosphotransferase (EC 2.7.1.130), encoded by DESPR_RS07895. KEGG R04657.
- H2O + UDP-2,3-bis(3-hydroxytetradecanoyl)glucosamine => 2 H+ + UMP + Lipid X in the cytosol. UDP-2,3-bis[(3R)-3-hydroxymyristoyl]-alpha-D-glucosamine 2,3-bis[(3R)-3-hydroxymyristoyl]-beta-D-glucosaminyl 1-phosphate phosphohydrolase (EC 3.6.1.54), no gene assigned. KEGG R04549.
- Sedoheptulose7-phosphate => D-Glycero-D-manno-heptose7-phosphate in the cytosol. D-glycero-beta-D-manno-heptose-7-phosphate aldose-ketose-isomerase (EC 5.3.1.28), no gene assigned. KEGG R09768.
- ATP + D-Glycero-D-manno-heptose7-phosphate => ADP + H+ + D-Glycero-D-manno-heptose1-7-bisphosphate in the cytosol. ATP:D-glycero-beta-D-manno-heptose 7-phosphate 1-phosphotransferase (EC 2.7.1.167), no gene assigned. KEGG R05646.
- H2O + D-Glycero-D-manno-heptose1-7-bisphosphate => Phosphate + D-Glycero-D-manno-heptose1-phosphate in the cytosol. D-glycero-beta-D-manno-heptose 1,7-bisphosphate 7-phosphohydrolase (EC 3.1.3.82), encoded by DESPR_RS08080. KEGG R05647.
- ATP + D-Glycero-D-manno-heptose1-phosphate => PPi + ADP-D-glycero-D-manno-heptose in the cytosol. ATP:D-glycero-beta-D-manno-heptose 1-phosphate adenylyltransferase (EC 2.7.7.70), no gene assigned. KEGG R05644.
- ADP-D-glycero-D-manno-heptose <=> ADP-L-glycero-D-manno-heptose in the cytosol. ADP-D-glycero-D-manno-heptose 6-epimerase (EC 5.1.3.20), encoded by DESPR_RS15695. KEGG R05176.

Subsystem: Lipopolysaccharide biosynthesis